Organism: Simiduia aestuariiviva. Proteins placed by automatic annotation (unreviewed entries).

Sub-pathway: UDP from UMP (UMPK route)
Step 1 of 1: UMP kinase (EC 2.7.4.22). Genes: pyrH (FHS30_001025, A0A839UMS3)
  UMP + ATP = UDP + ADP [RHEA:24400]

Sub-pathway: CTP from UDP
Step 2 of 2: CTP synthase (glutamine hydrolyzing) (EC 6.3.4.2). Genes: pyrG (FHS30_001108, A0A839UJ95)
  UTP + L-glutamine + ATP + H2O = CTP + L-glutamate + ADP + phosphate + 2 H(+) [RHEA:26426]
  L-glutamine + H2O = L-glutamate + NH4(+) [RHEA:15889]
  UTP + NH4(+) + ATP = CTP + ADP + phosphate + 2 H(+) [RHEA:16597]

Pathway: CTP biosynthesis via de novo pathway (pyrimidine metabolism) in Simiduia aestuariiviva.
